UDP-alpha-D-glucuronate biosynthesis in Brucella abortus 2308

Class: Nucleotide-sugar biosynthesis. Proteins placed by automatic annotation (unreviewed entries).

Sub-pathway: UDP-alpha-D-glucuronate from UDP-alpha-D-glucose
Step 1 of 1: UDP-glucose 6-dehydrogenase (EC 1.1.1.22). Genes: ugd (BAB2_0692, Q2YKG8)
  UDP-alpha-D-glucose + 2 NAD(+) + H2O = UDP-alpha-D-glucuronate + 2 NADH + 3 H(+) [RHEA:23596]
